Glycine biosynthesis in Sanguibacteroides justesenii

Class: Amino-acid biosynthesis. Proteins placed by automatic annotation (unreviewed entries).

Sub-pathway: glycine from L-serine
Step 1 of 1: glycine hydroxymethyltransferase (EC 2.1.2.1). Genes: glyA (BA92_11990, A0A0C3R432)
  (6R)-5,10-methylene-5,6,7,8-tetrahydrofolate + glycine + H2O = (6S)-5,6,7,8-tetrahydrofolate + L-serine [RHEA:15481]
